Nitrate reduction (assimilation) in Sphingomonas paucimobilis NBRC 13935

Class: Nitrogen metabolism. Proteins placed by automatic annotation (unreviewed entries).

Other members. Genes: nirB (SP6_32_00020, A0A0C9M350)
